One subsystem of EMBL GEMs Fibrella aestuarina BUZ 2, a genome-scale metabolic model of Fibrella aestuarina BUZ 2: 12 reactions and 16 genes.
The model file names no subsystems; reactions are grouped by the subsystem or pathway that their identifiers have in BiGG, VMH, KEGG or MetaCyc, so a group may be only a fragment of its pathway.

- CoA + S Succinyldihydrolipoamide → Succinyl-CoA + Dihydrolipoamide in the cytosol. Oxoglutarate dehydrogenase (dihydrolipoamide S-succinyltransferase) (EC 2.3.1.61), encoded by WP_015330973.1 or WP_015331132.1.
- ATP + CoA + Succinate ⇌ ADP + Phosphate + Succinyl-CoA in the cytosol. Succinyl-CoA synthetase (ADP-forming) (EC 6.2.1.5), encoded by WP_015331041.1 and WP_015334117.1.
- Fumarate + H2O ⇌ L-Malate in the cytosol. Fumarase (EC 4.2.1.2), encoded by WP_015332010.1.
- L-Malate + NAD+ ⇌ H+ + NADH + Oxaloacetate in the cytosol. Malate dehydrogenase (EC 1.1.1.37), encoded by WP_015333716.1 or WP_015333884.1.
- Acetyl-CoA + H2O + Oxaloacetate → Citrate + CoA + H+ in the cytosol. Citrate synthase (EC 2.3.3.3), encoded by WP_015329933.1.
- Citrate ⇌ Isocitrate in the cytosol. Aconitase (EC 4.2.1.3), encoded by WP_015331794.1.
- Isocitrate + NADP+ ⇌ 2-Oxoglutarate + CO2 + NADPH in the cytosol. Isocitrate dehydrogenase (NADP) (EC 1.1.1.42), encoded by WP_041257654.1.
- 2-Oxoglutarate + CoA + NAD+ → CO2 + NADH + Succinyl-CoA in the cytosol. 2-Oxogluterate dehydrogenase (EC 2.3.1.61), encoded by (WP_015330656.1 and WP_015330973.1 and WP_015330974.1) or (WP_015330972.1 and WP_015330973.1 and WP_015330974.1).
- 2-Oxoglutarate + H+ → CO2 + Succinic semialdehyde in the cytosol. 2 oxoglutarate decarboxylase (EC 4.1.1.71), encoded by WP_015330974.1 or WP_015332231.1.
- L-Malate + Ubiquinone-8 → Oxaloacetate + Ubiquinol-8 in the cytosol. Malate dehydrogenase (ubiquinone 8 as acceptor), encoded by WP_015332019.1.
- L-Malate + Menaquinone 8 → Menaquinol 8 + Oxaloacetate in the cytosol. Malate dehydrogenase (menaquinone 8 as acceptor), encoded by WP_015332019.1.
- FADH2 + Fumarate → FAD + Succinate in the cytosol. Succinate dehydrogenase (EC 1.3.5.1), encoded by WP_015332452.1.

Subsystem: Citric Acid Cycle